2-deoxy-D-ribose 1-phosphate degradation in Chthonomonas calidirosea T49

Class: Carbohydrate degradation. Proteins placed by automatic annotation (unreviewed entries).

Sub-pathway: D-glyceraldehyde 3-phosphate and acetaldehyde from 2-deoxy-alpha-D-ribose 1-phosphate
Step 2 of 2: deoxyribose-phosphate aldolase (EC 4.1.2.4). Genes: deoC (CCALI_02624, S0F032)
  2-deoxy-D-ribose 5-phosphate = D-glyceraldehyde 3-phosphate + acetaldehyde [RHEA:12821]
